One subsystem of AGORA2 Alistipes timonensis ERR2221390, a genome-scale metabolic model of Alistipes timonensis ERR2221390, version 2.01: 42 reactions and 22 genes.

- AMP + ATP ⇌ 2 ADP in the cytosol. Adenylate Kinase (EC 2.7.4.3), encoded by ERR2221390.contigs.RAST.CDS.2830.
- AMP + triphosphate(5-) ⇌ ADP + Diphosphate in the cytosol. adenylate kinase (Inorganic triphosphate) (EC 2.7.4.3), encoded by ERR2221390.contigs.RAST.CDS.2830.
- ATP → 3,5-cyclic AMP(1-) + Diphosphate in the cytosol. Adenylate Cyclase (EC 4.6.1.1), encoded by ERR2221390.contigs.RAST.CDS.2987 or ERR2221390.contigs.RAST.CDS.2987.
- ADPribose + Water → AMP + 2 proton + alpha-D-Ribose 5-phosphate in the cytosol. ADPribose Diphosphatase (EC 3.6.1.13), encoded by ERR2221390.contigs.RAST.CDS.109.
- L-aspartate + GTP + IMP → N6-(1,2-Dicarboxyethyl)-AMP + GDP + 2 proton + hydrogenphosphate in the cytosol. Adenylosuccinate Synthase (EC 6.3.4.4), encoded by ERR2221390.contigs.RAST.CDS.3523.
- Water + adenosine 3,5-bismonophosphate(4-) → AMP + hydrogenphosphate in the cytosol. 3, 5-Bisphosphate Nucleotidase (EC 3.1.3.7, 3.1.3.97), encoded by ERR2221390.contigs.RAST.CDS.445.
- ATP + Cytidine → ADP + CMP + proton in the cytosol. ATPcytidine 5-Phosphotransferase (EC 2.7.1.213, 2.7.1.48), encoded by ERR2221390.contigs.RAST.CDS.3202 or ERR2221390.contigs.RAST.CDS.799.
- Cytidine + GTP → CMP + GDP + proton in the cytosol. cytidine kinase (GTP) (EC 2.7.1.213, 2.7.1.48), encoded by ERR2221390.contigs.RAST.CDS.3202 or ERR2221390.contigs.RAST.CDS.799.
- Cytidine + ITP(3-) → CMP + proton + IDP(3-) in the cytosol. ITPcytidine 5-phosphotransferase (EC 2.7.4.14), encoded by ERR2221390.contigs.RAST.CDS.2479 or ERR2221390.contigs.RAST.CDS.1080.
- ATP + CMP ⇌ ADP + CDP in the cytosol. Cytidylate Kinase (CMP) (EC 2.7.4.14, 2.7.4.25), encoded by ERR2221390.contigs.RAST.CDS.1080 or ERR2221390.contigs.RAST.CDS.2479.
- ATP + dCMP ⇌ ADP + dCDP in the cytosol. Cytidylate Kinase (dCMP) (EC 2.7.4.13, 2.7.4.14, 2.7.4.25), encoded by ERR2221390.contigs.RAST.CDS.1080 or ERR2221390.contigs.RAST.CDS.2479.
- ATP + Deoxyuridine → ADP + dUMP + proton in the cytosol. Deoxyuridine Kinase (ATP:Deoxyuridine) (EC 2.7.1.145, 2.7.1.21), encoded by ERR2221390.contigs.RAST.CDS.2573.
- dUMP + 5,10-Methylenetetrahydrofolate → 7,8-Dihydrofolate + dTMP in the cytosol. Thymidylate Synthase (EC 2.1.1.45), encoded by ERR2221390.contigs.RAST.CDS.677.
- ATP + dTMP → ADP + dTDP in the cytosol. DTMP Kinase (EC 2.7.4.12, 2.7.4.13, 2.7.4.9), encoded by ERR2221390.contigs.RAST.CDS.1692.
- ATP + dTDP ⇌ ADP + dTTP in the cytosol. Nucleoside-Diphosphate Kinase (ATP:dTDP) (EC 2.7.4.6), no gene assigned.
- Deoxyuridine + hydrogenphosphate ⇌ 2-Deoxy-D-ribose 1-phosphate + uracil in the cytosol. Deoxyuridine Phosphorylase (EC 2.4.2.1, 2.4.2.2, 2.4.2.3, 2.4.2.4), encoded by ERR2221390.contigs.RAST.CDS.992 or ERR2221390.contigs.RAST.CDS.3166.
- Water + IMP + Nicotinamide adenine dinucleotide → proton + Nicotinamide adenine dinucleotide - reduced + Xanthosine 5-phosphate in the cytosol. IMP Dehydrogenase (EC 1.1.1.205), encoded by ERR2221390.contigs.RAST.CDS.1749.
- ATP + L-glutamine + Water + Xanthosine 5-phosphate → AMP + L-glutamate + GMP + 2 proton + Diphosphate in the cytosol. GMP Synthase (EC 6.3.5.2), encoded by ERR2221390.contigs.RAST.CDS.1748.
- ATP + GMP ⇌ ADP + GDP in the cytosol. Guanylate Kinase (GMP:ATP) (EC 2.7.4.8), encoded by ERR2221390.contigs.RAST.CDS.3029.
- dATP + GMP ⇌ dADP + GDP in the cytosol. guanylate kinase (GMPdATP) (EC 2.7.4.8), encoded by ERR2221390.contigs.RAST.CDS.3029.
- ATP + dAMP(2-) ⇌ ADP + dADP in the cytosol. ATP:AMP Phosphotransferase Ec:2.7.4.11, encoded by ERR2221390.contigs.RAST.CDS.2830.
- GMP + Water → Guanosine + hydrogenphosphate in the cytosol. 5-Nucleotidase (GMP) (EC 3.1.3.5), encoded by ERR2221390.contigs.RAST.CDS.800.
- Water + Xanthosine 5-phosphate → hydrogenphosphate + xanthosine in the cytosol. 5-Nucleotidase (XMP) (EC 3.1.3.5), encoded by ERR2221390.contigs.RAST.CDS.800.
- hydrogenphosphate + xanthosine ⇌ alpha-D-Ribose 1-phosphate + Xanthine in the cytosol. Purine-Nucleoside Phosphorylase (Xanthosine) (EC 2.4.2.-, 2.4.2.1), encoded by ERR2221390.contigs.RAST.CDS.992 or ERR2221390.contigs.RAST.CDS.3166.
- Adenosine + hydrogenphosphate ⇌ Adenine + alpha-D-Ribose 1-phosphate in the cytosol. Purine-Nucleoside Phosphorylase (Adenosine) (EC 2.4.2.1), encoded by ERR2221390.contigs.RAST.CDS.992 or ERR2221390.contigs.RAST.CDS.3166.
- ATP + GDP ⇌ ADP + GTP in the cytosol. Nucleoside-Diphosphate Kinase (ATP:GDP) (EC 2.7.4.6), no gene assigned.
- ATP + UDP ⇌ ADP + UTP in the cytosol. Nucleoside-Diphosphate Kinase (ATP:UDP) (EC 2.7.4.6), no gene assigned.
- ATP + Ammonium + UTP → ADP + CTP + 2 proton + hydrogenphosphate in the cytosol. CTP Synthase (NH3) (EC 6.3.4.2), encoded by ERR2221390.contigs.RAST.CDS.488.
- CTP + Reduced thioredoxin → dCTP + Water + Oxidized thioredoxin in the cytosol. ribonucleoside-triphosphate reductase (CTP) (EC 1.17.4.2), encoded by ERR2221390.contigs.RAST.CDS.3101.
- Cytidine + UTP → CMP + proton + UDP in the cytosol. UTPcytidine 5-phosphotransferase (EC 2.7.1.48), encoded by ERR2221390.contigs.RAST.CDS.3202 or ERR2221390.contigs.RAST.CDS.799.
- Reduced thioredoxin + UTP → dUTP + Water + Oxidized thioredoxin in the cytosol. ribonucleoside-triphosphate reductase (UTP) (EC 1.17.4.2), encoded by ERR2221390.contigs.RAST.CDS.3101.
- AMP + Water → Adenosine + hydrogenphosphate in the cytosol. 5-Nucleotidase (AMP) (EC 3.1.3.5), encoded by ERR2221390.contigs.RAST.CDS.800.
- Water + Guanosine 3,5-bis(diphosphate) → GDP + Diphosphate in the cytosol. guanosine-3,5-bis(diphosphate) 3-diphosphatase (EC 3.1.7.2), encoded by ERR2221390.contigs.RAST.CDS.2988.
- ATP + Reduced thioredoxin → dATP + Water + Oxidized thioredoxin in the cytosol. ribonucleoside-triphosphate reductase (ATP) (EC 1.17.4.2), encoded by ERR2221390.contigs.RAST.CDS.3101.
- GTP + Reduced thioredoxin → dGTP + Water + Oxidized thioredoxin in the cytosol. ribonucleoside-triphosphate reductase (GTP) (EC 1.17.4.2), encoded by ERR2221390.contigs.RAST.CDS.3101.
- ATP + Thymidine → ADP + dTMP + proton in the cytosol. Thymidine Kinase (ATP:Thymidine) (EC 2.7.1.145, 2.7.1.21), encoded by ERR2221390.contigs.RAST.CDS.2573.
- ATP + UMP → ADP + UDP in the cytosol. uridylate kinase (UMP) (EC 2.7.4.22), no gene assigned.
- ATP + 2-deoxyadenosine → ADP + dAMP(2-) + proton in the cytosol. Deoxyadenosine Kinase (EC 2.7.1.145, 2.7.1.74, 2.7.1.76), encoded by ERR2221390.contigs.RAST.CDS.449 and ERR2221390.contigs.RAST.CDS.449.
- dAMP(2-) + Water → 2-deoxyadenosine + hydrogenphosphate in the cytosol. 5-Nucleotidase (dAMP) (EC 3.1.3.5, 3.1.3.89), encoded by ERR2221390.contigs.RAST.CDS.800.
- ATP + dGMP ⇌ ADP + dGDP in the cytosol. Deoxyguanylate Kinase (dGMP:ATP) (EC 2.7.4.12, 2.7.4.13, 2.7.4.8), encoded by ERR2221390.contigs.RAST.CDS.3029.
- dGMP + Water → Deoxyguanosine + hydrogenphosphate in the cytosol. 5-Nucleotidase (dGMP) (EC 3.1.3.5, 3.1.3.89), encoded by ERR2221390.contigs.RAST.CDS.800.
- ATP + Deoxyguanosine → ADP + dGMP + proton in the cytosol. ATP:Deoxyguanosine 5-Phosphotransferase (EC 2.7.1.113), encoded by ERR2221390.contigs.RAST.CDS.449 and ERR2221390.contigs.RAST.CDS.449.

Genes: ERR2221390.contigs.RAST.CDS.2830, ERR2221390.contigs.RAST.CDS.2987, ERR2221390.contigs.RAST.CDS.109, ERR2221390.contigs.RAST.CDS.3523, ERR2221390.contigs.RAST.CDS.445, ERR2221390.contigs.RAST.CDS.488, ERR2221390.contigs.RAST.CDS.3202, ERR2221390.contigs.RAST.CDS.799, ERR2221390.contigs.RAST.CDS.2479, ERR2221390.contigs.RAST.CDS.1080, ERR2221390.contigs.RAST.CDS.449, ERR2221390.contigs.RAST.CDS.3029, ERR2221390.contigs.RAST.CDS.1692, ERR2221390.contigs.RAST.CDS.2573, ERR2221390.contigs.RAST.CDS.992, ERR2221390.contigs.RAST.CDS.3166, ERR2221390.contigs.RAST.CDS.1748, ERR2221390.contigs.RAST.CDS.1749, ERR2221390.contigs.RAST.CDS.800, ERR2221390.contigs.RAST.CDS.2988, ERR2221390.contigs.RAST.CDS.3101, ERR2221390.contigs.RAST.CDS.677

Subsystem: Nucleotide interconversion